Organism: Rhizobium giardinii. Proteins placed by automatic annotation (unreviewed entries).

Sub-pathway: L-homocysteine from S-adenosyl-L-homocysteine
Step 1 of 1: adenosylhomocysteinase (EC 3.13.2.1). Genes: ahcY (GGD55_005985, A0A7W8XCU3)
  S-adenosyl-L-homocysteine + H2O = L-homocysteine + adenosine [RHEA:21708]

Pathway: L-homocysteine biosynthesis (amino-acid biosynthesis) in Rhizobium giardinii.
